One subsystem of 16bestgem Nannochloropsis gaditana, a genome-scale metabolic model of Microchloropsis gaditana: 5 reactions and 39 genes.

1. glycerol-3-phosphate o-acyltransferase
   an acyl-CoA + sn-glycerol 3-phosphate => a 2-lysophosphatidate + CoA  (cytosol)
   Genes: (Naga_100562g3) or (Naga_100106g21) or (Naga_100323g6) or (Naga_100140g5)

2. 1-acyl-sn-glycerol-3-phosphate acyltransferase
   an acyl-CoA + a 2-lysophosphatidate => a phosphatidate + CoA  (cytosol)
   Genes: (Naga_100114g5) or (Naga_100877g1 and Naga_100904g1 and Naga_100007g86) or (Naga_100154g3) or (Naga_100695g3 and Naga_102294g1) or (Naga_100192g6) or (Naga_100015g9) or (Naga_101541g1) or (Naga_100677g1) or (Naga_100002g46) or (Naga_100055g28) or (Naga_102685g1 and Naga_100677g1) or (Naga_100501g5) or (Naga_100007g86) or (Naga_102294g1) or (Naga_100695g3)

3. phosphoesterase pa-phosphatase related protein
   a phosphatidate + H2O => a 1,2-diacyl-sn-glycerol + phosphate  (cytosol)
   Genes: (Naga_100004g39) or (Naga_100038g41) or (Naga_101434g2) or (Naga_100251g9) or (Naga_100234g7)

4. diacylglycerol acyltransferase
   an acyl-CoA + a 1,2-diacyl-sn-glycerol => a triacyl-sn-glycerol + CoA  (cytosol)
   Genes: (Naga_101968g1) or (Naga_100018g41) or (Naga_101419g2 and Naga_102008g1) or (Naga_100251g8) or (Naga_100114g6) or (Naga_100028g44 and Naga_100006g86) or (Naga_100004g173 and Naga_100010g31) or (Naga_100343g3) or (Naga_100071g18) or (Naga_100682g2) or (Naga_100030g42)

5. RXN-1641
   a phosphatidylcholine + a 1,2-diacyl-sn-glycerol => a 2-lysophosphatidylcholine + a triacyl-sn-glycerol  (cytosol)
   Genes: Naga_100065g17

Genes: Naga_101968g1, Naga_100018g41, Naga_101419g2, Naga_102008g1, Naga_100251g8, Naga_100114g6, Naga_100028g44, Naga_100006g86, Naga_100004g173, Naga_100010g31, Naga_100343g3, Naga_100071g18, Naga_100682g2, Naga_100030g42, Naga_100004g39, Naga_100038g41, Naga_101434g2, Naga_100251g9, Naga_100234g7, Naga_100562g3, Naga_100106g21, Naga_100323g6, Naga_100140g5, Naga_100114g5, Naga_100877g1, Naga_100904g1, Naga_100007g86, Naga_100154g3, Naga_100695g3, Naga_102294g1, Naga_100192g6, Naga_100015g9, Naga_101541g1, Naga_100677g1, Naga_100002g46, Naga_100055g28, Naga_102685g1, Naga_100501g5, Naga_100065g17

Subsystem: diacylglycerol and triacylglycerol biosynthesis